Penicillium chrysogenum genome-scale model (ModelSEED/ModelSEEDDatabase): Amino sugar and nucleotide sugar metabolism
Organism: Penicillium chrysogenum
19 reactions.

reaction | equation | compartment | EC | gene rule | PMID
r0315: UTP:N-acetyl-alpha-D-glucosamine-1-phosphate uridylyltransferase | N-acetyl-D-glucosamine 1-phosphate + UTP <-> diphosphate + UDP-N-acetyl-D-glucosamine | cytosol | 2.7.7.23 | - | -
r0325: UDP-N-acetyl-D-glucosamine:chitin-4-beta-N-acetylglucosaminyl-transferase | UDP-N-acetyl-D-glucosamine -> chitin + UDP | cytosol | 2.4.1.16 | - | -
r0318: chitinase | 2 chitin + H2O -> chitobiose | cytosol | 3.2.1.14 | - | -
r0316: chitobiose N-acetylglucosaminohydrolase | chitobiose + H2O -> 2 N-acetyl-D-glucosamine | cytosol | 3.2.1.52 | - | -
r0330: N-acetyl-D-glucosamine amidohydrolase | H2O + N-acetyl-D-glucosamine -> acetate + D-glucosamine | cytosol | 3.5.1.33 | - | -
r0324: ATP:D-glucosamine 6-phosphotransferase | ATP + D-glucosamine -> ADP + D-glucosamine 6-phosphate | cytosol | 2.7.1.1 | - | -
r0323: D-glucosamine-6-phosphate aminohydrolase (ketol isomerizing) | D-glucosamine 6-phosphate + H2O -> beta-D-fructofuranose 6-phosphate + NH3 | cytosol | 3.5.99.6 | - | -
r0331: acetyl-CoA:D-glucosamine-6-phosphate N-acetyltransferase | acetyl-CoA + D-glucosamine 6-phosphate <-> CoA + N-acetyl-D-glucosamine 6-phosphate | cytosol | 2.3.1.4 | - | -
r0322: N-acetyl-D-glucosamine-6-phosphate amidohydrolase | H2O + N-acetyl-D-glucosamine 6-phosphate -> acetate + D-glucosamine 6-phosphate | cytosol | 3.5.1.25 | - | -
r0329: N-acetyl-D-glucosamine 1-phosphate 1,6-phosphomutase | N-acetyl-D-glucosamine 1-phosphate <-> N-acetyl-D-glucosamine 6-phosphate | cytosol | 5.4.2.3 | - | -
r0333: ATP:N-acetyl-D-glucosamine 6-phosphotransferase | ATP + N-acetyl-D-glucosamine -> ADP + N-acetyl-D-glucosamine 6-phosphate | cytosol | 2.7.1.59 | - | -
r0320: [1,4-(N-Acetyl-beta-D-glucosaminyl)]n glycanohydrolase | chitin + H2O -> N-acetyl-D-glucosamine | cytosol | 3.2.1.14 | - | -
r0327: chitin amidohydrolase | chitin + H2O -> acetate + chitosan | cytosol | 3.5.1.41 | - | -
r0319: chitinase | 2 chitin + H2O -> chitobiose | extracellular | 3.2.1.14 | - | -
r0317: chitobiose N-acetylglucosaminohydrolase | chitobiose + H2O -> 2 N-acetyl-D-glucosamine | extracellular | 3.2.1.52 | - | -
r0321: [1,4-(N-Acetyl-beta-D-glucosaminyl)]n glycanohydrolase | chitin + H2O -> N-acetyl-D-glucosamine | extracellular | 3.2.1.14 | - | -
r0326: chitin amidohydrolase | chitin + H2O -> acetate + chitosan | extracellular | 3.5.1.41 | - | -
r0332: chitosan N-acetylglucosaminohydrolase | chitosan + H2O -> D-glucosamine | extracellular | 3.2.1.132 | - | -
r0328: alpha-L-arabinan arabinofuranohydrolase | alpha-L-arabinan + H2O -> L-arabinose | extracellular | 3.2.1.55 | - | -